# Prevotella intermedia KCOM 1944

Carbohydrate-active enzymes of this genome, by CAZy family (locus or protein name [GenBank protein]).
Taxonomy ID: 28131
Lineage: cellular organisms; Bacteria; Pseudomonadati; FCB group; Bacteroidota/Chlorobiota group; Bacteroidota; Bacteroidia; Bacteroidales; Prevotellaceae; Prevotella
Glycoside Hydrolases (GH) in 20 proteins; GlycosylTransferases (GT) in 35 proteins; Carbohydrate Esterases (CE) in 3 proteins; Carbohydrate-Binding Modules (CBM) in 4 proteins

GH13
  CUC00_00840 [ATV39718.1]
  CUC00_07225 [ATV40839.1]
  CUC00_07365 [ATV40865.1]
  CUC00_07370 (PulA) [ATV40866.1]
  CUC00_02470 [ATV40006.1]
GH23
  CUC00_07715 [ATV40924.1]
GH24
  CUC00_00185 [ATV39601.1]
  CUC00_00575 [ATV39672.1]
  CUC00_05380 [ATV40517.1]
  CUC00_12025 [ATV41796.1]
GH25
  CUC00_01660 [ATV39865.1]
  CUC00_03500 [ATV40197.1]
  CUC00_01835 [ATV39897.1]
GH29
  CUC00_01795 [ATV39889.1]
GH32
  CUC00_07400 [ATV40872.1]
GH57
  CUC00_02315 [ATV39978.1]
GH73+CBM50
  CUC00_10960 [ATV41622.1]
GH97
  CUC00_07375 [ATV40867.1]
GH133
  CUC00_02325 [ATV39980.1]
GT2
  CUC00_07035 [ATV41409.1]
  CUC00_05890 [ATV40604.1]
  CUC00_02160 [ATV39953.1]
  CUC00_09600 [ATV41267.1]
  CUC00_09350 [ATV41222.1]
  CUC00_01025 [ATV39754.1]
  CUC00_01380 [ATV39814.1]
  CUC00_06330 [ATV40684.1]
  CUC00_02545 (fragment) [ATV40021.1]
  CUC00_01040 [ATV39757.1]
  CUC00_09595 [ATV41436.1]
  CUC00_09610 [ATV41269.1]
  CUC00_02185 [ATV39955.1]
  CUC00_06970 [ATV40796.1]
  CUC00_02875 [ATV40079.1]
GT3
  CUC00_06725 [ATV40748.1]
GT4
  CUC00_02320 [ATV39979.1]
  CUC00_01020 [ATV39753.1]
  CUC00_06975 [ATV41407.1]
  CUC00_01015 [ATV39752.1]
GT5
  CUC00_12595 (fragment) [ATV41891.1]
GT19
  CUC00_07690 (LpxB) [ATV40919.1]
GT28
  CUC00_06875 (MurG) [ATV40777.1]
GT30
  CUC00_04140 [ATV40305.1]
GT35
  CUC00_06730 [ATV40749.1]
GT51
  CUC00_00265 [ATV39616.1]
  CUC00_00330 [ATV39629.1]
  CUC00_11275 [ATV41916.1]
GT119
  CUC00_08125 [ATV41000.1]
  CUC00_06885 [ATV40779.1]
GT122
  CUC00_01030 [ATV39755.1]
GTnc
  CUC00_01120 [ATV39772.1]
  CUC00_01115 [ATV39771.1]
  CUC00_09355 [ATV41223.1]
  CUC00_01035 [ATV39756.1]
CE4
  CUC00_10065 [ATV41469.1]
CE6
  CUC00_03505 [ATV40198.1]
CE11
  CUC00_00280 [ATV39619.1]
CBM20+GH77
  CUC00_07380 [ATV40868.1]
CBM50
  CUC00_09545 [ATV41257.1]
  CUC00_07130 [ATV40824.1]